Erythritol degradation in Gluconacetobacter asukensis

Class: Carbohydrate metabolism. Proteins placed by automatic annotation (unreviewed entries).

Member: L-erythrulose-1-phosphate isomerase (EC 5.3.1.33). Genes: tpiA (HLH35_07400, A0A7W4J007)
  L-erythrulose 1-phosphate = D-erythrulose 4-phosphate [RHEA:49588]
